RNA biosynthesis > DNA-dependent RNA polymerase (Pol) complexes > Pol I catalytic components
Triticum dicoccoides, MapMan bin assignment (PLAZA 5.0)

Identifier: 15.1.1
Parent bin: RNA biosynthesis > DNA-dependent RNA polymerase (Pol) complexes
Child terms with annotated genes: RNA biosynthesis > DNA-dependent RNA polymerase (Pol) complexes > Pol I catalytic components > subunit 1 (2); RNA biosynthesis > DNA-dependent RNA polymerase (Pol) complexes > Pol I catalytic components > subunit 2 (2)

RNA biosynthesis > DNA-dependent RNA polymerase (Pol) complexes > Pol I catalytic components > subunit 1 (2):
- LOC119312692 (DNA-directed RNA polymerase I subunit 1-like)
- LOC119287549 (DNA-directed RNA polymerase I subunit 1)

RNA biosynthesis > DNA-dependent RNA polymerase (Pol) complexes > Pol I catalytic components > subunit 2 (2):
- LOC119269970 (DNA-directed RNA polymerase I subunit 2-like)
- LOC119333910 (DNA-directed RNA polymerase I subunit 2-like)
